Glycolysis in Bacillus gottheilii FJAT 2394
Subsystem of EMBL GEMs Bacillus gottheilii FJAT 2394, a genome-scale metabolic model of Bacillus gottheilii FJAT 2394. It holds 3 reactions and 2 genes.
The model file names no subsystems; reactions are grouped by the subsystem or pathway that their identifiers have in BiGG, VMH, KEGG or MetaCyc, so a group may be only a fragment of its pathway.

1. Dehydrogluconokinase (2DHGLCK), EC 2.7.1.13
   ATP + 2 H+ + 2-Dehydro-D-gluconate => ADP + 6-Phospho-2-dehydro-D-gluconate  (cytosol)
   Genes: WP_066447900.1

2. Phosphogluconate 2 dehydrogenase (PGLCNDH), EC 1.1.1.43
   NADPH + 6-Phospho-2-dehydro-D-gluconate <=> 6-Phospho-D-gluconate + 2 H+ + NADP+  (cytosol)
   Genes: WP_082851844.1

3. GADktpp, EC 1.1.99.3
   FAD [cytosol] + D-Gluconate [periplasm] <=> FADH2 [cytosol] + 2-Dehydro-D-gluconate [periplasm]